Path2Models BMID000000141114: Lipopolysaccharide biosynthesis
Organism: Cyanothece sp. (strain PCC 7424)
8 reactions and 9 genes.
The model assigns no subsystems; reactions are grouped by the KEGG pathway of their KEGG reaction, so a group may be only a fragment of its pathway. Arrows are two-way because the pipeline did not curate directions.

reaction | equation | compartment | EC | gene rule | PMID
D-glycero-beta-D-manno-heptose 1,7-bisphosphate 7-phosphohydrolase | D-glycero-beta-D-manno-heptose 1,7-bisphosphate + H2O <-> D-glycero-beta-D-manno-heptose 1-phosphate + phosphate | intracellular | 3.1.3.82 | PCC7424_2660 | -
UDP-3-O-[(3R)-3-hydroxymyristoyl]-N-acetylglucosamine amidohydrolase | H2O + UDP-3-O-[(3R)-3-hydroxytetradecanoyl]-N-acetyl-alpha-D-glucosamine <-> UDP-3-O-[(3R)-3-hydroxytetradecanoyl]-D-glucosamine(1-) + acetate | intracellular | 3.5.1.108 | PCC7424_2607 or MetaCyc_GJP7_2640_MONOMER | -
(3R)-3-hydroxymyristoyl-[acyl-carrier protein]:UDP-3-O-[(3R)-3-hydroxymyristoyl]-alpha-D-glucosamine N-acetyltransferase | UDP-2,3-bis(3-hydroxytetradecanoyl)-D-glucosamine(2-) + holo-[acyl-carrier protein] <-> (3R)-3-Hydroxytetradecanoyl-[acyl-carrier protein] + UDP-3-O-[(3R)-3-hydroxytetradecanoyl]-D-glucosamine(1-) | intracellular | 2.3.1.191 | PCC7424_3493 | -
(R)-3-Hydroxytetradecanoly-[acyl-carrier-protein]:UDP-N-acetyl-glucosamine 3-O-(3-hydroxytetradecanoyl)transferase | UDP-3-O-[(3R)-3-hydroxytetradecanoyl]-N-acetyl-alpha-D-glucosamine + holo-[acyl-carrier protein] <-> (3R)-3-Hydroxytetradecanoyl-[acyl-carrier protein] + UDP-N-acetyl-alpha-D-glucosamine(2-) | intracellular | 2.3.1.129 | PCC7424_5045 | -
D-glycero-alpha-D-manno-heptose 1,7-bisphosphate 7-phosphohydrolase | H2O + D-glycero-alpha-D-manno-heptose 1,7-bisphosphate <-> D-glycero-alpha-D-manno-heptose 1-phosphate + phosphate | intracellular | 3.1.3.83 | PCC7424_2660 | -
ATP:2,3,2',3'-tetrakis(3-hydroxytetradecanoyl)-D-glucosaminyl-beta-D-1,6-glucosaminyl-alpha-phosphate 4-O'-phosphotransferase | H(+) + lipid IVA(4-) + ADP <-> lipid A disaccharide + ATP | intracellular | 2.7.1.130 | - | -
UDP-2,3-bis(3-hydroxytetradecanoyl)glucosamine:2,3-bis-(3-hydroxytetradecanoyl)-alpha-D-glucosaminyl-1-phosphate 2,3-bis(3-hydroxytetradecanoyl)-glucosaminyltransferase | H(+) + lipid A disaccharide + UDP <-> UDP-2,3-bis(3-hydroxytetradecanoyl)-D-glucosamine(2-) + lipid X(2-) | intracellular | 2.4.1.182 | PCC7424_2769 or PCC7424_5044 or MetaCyc_GJP7_2804_MONOMER or MetaCyc_GJP7_5099_MONOMER | -
UDP-2,3-bis[(3R)-3-hydroxymyristoyl]-alpha-D-glucosamine 2,3-bis[(3R)-3-hydroxymyristoyl]-beta-D-glucosaminyl 1-phosphate phosphohydrolase | 2 H(+) + lipid X(2-) + UMP(2-) <-> UDP-2,3-bis(3-hydroxytetradecanoyl)-D-glucosamine(2-) + H2O | intracellular | 3.6.1.54 | - | -